L-threonine biosynthesis in Corynebacterium heidelbergense

Class: Amino-acid biosynthesis. Proteins placed by automatic annotation (unreviewed entries).

Sub-pathway: L-threonine from L-aspartate
Step 1 of 5: aspartate kinase (EC 2.7.2.4). Genes: DLJ54_06600 (A0A364V559)
  L-aspartate + ATP = 4-phospho-L-aspartate + ADP [RHEA:23776]
Step 2 of 5: aspartate-semialdehyde dehydrogenase (EC 1.2.1.11). Genes: asd (DLJ54_06595, A0A364V5A1)
  L-aspartate 4-semialdehyde + phosphate + NADP(+) = 4-phospho-L-aspartate + NADPH + H(+) [RHEA:24284]
Step 3 of 5: homoserine dehydrogenase (EC 1.1.1.3). Genes: DLJ54_08930 (A0A364V3X0)
  L-homoserine + NAD(+) = L-aspartate 4-semialdehyde + NADH + H(+) [RHEA:15757]
  L-homoserine + NADP(+) = L-aspartate 4-semialdehyde + NADPH + H(+) [RHEA:15761]
Step 4 of 5: homoserine kinase (EC 2.7.1.39). Genes: thrB (DLJ54_08940, A0A364V3X9)
  L-homoserine + ATP = O-phospho-L-homoserine + ADP + H(+) [RHEA:13985]
Step 5 of 5: threonine synthase (EC 4.2.3.1). Genes: DLJ54_08935 (A0A364V985)
  O-phospho-L-homoserine + H2O = L-threonine + phosphate [RHEA:10840]
